Glycosylphosphatidylinositol-anchor biosynthesis in Kibdelosporangium aridum

Class: Glycolipid biosynthesis. Proteins placed by automatic annotation (unreviewed entries).

Other members. Genes: SAMN05661093_03594 (A0A1W2DN15), SAMN05661093_08961 (A0A1W2FTB3), SAMN05661093_08464 (A0A1Y5Y2T8)
